MapMan bin: RNA processing > RNA surveillance > exosome complex > associated co-factor activities > Nuclear Exosome Targeting (NEXT) activation complex > RNA helicase component MTR4/HEN2
Species: Lactuca sativa
Database: MapMan bin assignment (PLAZA 5.0)
Identifier: 16.4.1.2.3.1
Parent bin: RNA processing > RNA surveillance > exosome complex > associated co-factor activities > Nuclear Exosome Targeting (NEXT) activation complex

Genes assigned to this bin (2):
- Lsat_1_v5_gn_5_104301
- Lsat_1_v5_gn_5_81421
